A KEGG organism pathway
Organism: Oenococcus alcoholitolerans (Prokaryotes > Bacteria > Bacilli > Oenococcus)
The steps and any description are KEGG's general ones. This genome's genes are matched to them by orthology.
Only part of this genome's gene assignments is listed here.

Reactions
  3-Phospho-D-glyceroyl phosphate => D-Glyceraldehyde 3-phosphate. D-Glyceraldehyde 3-phosphate + Orthophosphate + NAD+ <=> 3-Phospho-D-glyceroyl phosphate + NADH + H+ (R01061, EC 1.2.1.12). Catalysed by glyceraldehyde 3-phosphate dehydrogenase (phosphorylating): gap (ACKP2L_01965).
  D-Glyceraldehyde 3-phosphate <=> Glycerone phosphate (R01015, EC 5.3.1.1). Catalysed by triosephosphate isomerase (TIM): tpiA (ACKP2L_07800).

Name of this pathway: Carbon fixation in photosynthetic organisms - Oenococcus alcoholitolerans
KEGG pathway oao00710
Class: Metabolism > Energy metabolism
